Ras signaling pathway - Lutra lutra (Eurasian river otter)
KEGG pathway llv04014
Organism: Lutra lutra (Eurasian river otter) (Eukaryotes > Animals > Mammals > Carnivora)
Projected from a reference pathway through KEGG orthologs, so not all of it need apply to this organism.
Class: Environmental Information Processing > Signal transduction

The Ras proteins are GTPases that function as molecular switches for signaling pathways regulating cell proliferation, survival, growth, migration, differentiation or cytoskeletal dynamism. Ras proteins transduce signals from extracellular growth factors by cycling between inactive GDP-bound and active GTP-bound states. The exchange of GTP for GDP on RAS is regulated by guanine nucleotide exchange factors (GEFs) and GTPase-activating proteins (GAPs). Activated RAS (RAS-GTP) regulates multiple cellular functions through effectors including Raf, phosphatidylinositol 3-kinase (PI3K) and Ral guanine nucleotide-dissociation stimulator (RALGDS).

Interactions and regulation (reference wiring, genes placed by orthology):
GDP binds HRAS group (HRAS, KRAS, NRAS, MRAS, RRAS, RRAS2).
NF1 activates HRAS group.
HRAS group activates RASSF1, RASSF5, TIAM1, PIK3CD group (PIK3CD, PIK3CA, PIK3CB, PIK3R2, PIK3R3, PIK3R1), AFDN, RAF1, 125109847 [RALGDS], RGL1, RGL2, PLCE1, RIN1 and RALBP1.
HRAS group inhibits BRAP and RAPGEF5.
RASSF5 activates STK4.
RASSF1 activates STK4 and TIAM1.
RASSF1 binds RASSF5.
STK4 binds STK4.
TIAM1 activates RAC1 group (RAC1, RAC2, RAC3, 125101158 [RAC1]).
RAC1 group activates PAK1 group (PAK1, PAK2, PAK3, PAK4, PAK5, PAK6, 125102224 [PAK2]) and RHOA.
PIK3CD group activates RAC1 group.
PIK3CD group activates Phosphatidylinositol-3,4,5-trisphosphate.
Phosphatidylinositol-3,4,5-trisphosphate activates TIAM1 and AKT3/AKT2/AKT1.
AKT3/AKT2/AKT1 activates IKBKG/CHUK/IKBKB.
AKT3/AKT2/AKT1 inhibits BAD and RALGAPA1/RALGAPA2/RALGAPB by phosphorylation.
AKT3/AKT2/AKT1 inhibits FOXO4.
BAD inhibits BCL2L1.
IKBKG/CHUK/IKBKB activates NFKB1/RELA.
RALGAPA1/RALGAPA2/RALGAPB inhibits RALA/RALB.
RALA/RALB activates MAPK8/MAPK10/MAPK9, EXOC2, PLD2/PLD1 and RALBP1.
EXOC2 activates TBK1.
TBK1 activates REL.
RALBP1 activates CDC42/125094750 [CDC42]/125107993 [CDC42] and RAC1 group.
CDC42/125094750 [CDC42]/125107993 [CDC42] activates MAPK8/MAPK10/MAPK9.
FOXO4 activates FASLG.
RGL2 activates RALA/RALB.
RGL1 activates RALA/RALB.
125109847 [RALGDS] activates RALA/RALB.
RAF1 activates MAP2K1/MAP2K2 by phosphorylation.
MAP2K1/MAP2K2 activates MAPK1/MAPK3 by phosphorylation.
MAPK1/MAPK3 activates PLA1A group (PLA1A, PLA2G1B, PLA2G3, PLA2G12B, PLA2G2F, PLA2G2C, PLA2G2D, PLA2G4A, PLA2G4D, PLA2G4E, PLA2G4F, PLA2G6, 125085750 [PLA2G], 125090868 [PLA2G], 125098516 [PLA2G], 125099214 [PLA2G], 125104288 [PLA2G4], 125078193 [PLA2G16]), ELK1 and ETS1/ETS2.
RAPGEF5 activates RAP1A/RAP1B/125106325 [RAP1B].
BRAP inhibits KSR1/KSR2.
PLCE1 activates Diacylglycerol and D-myo-Inositol 1,4,5-trisphosphate.
Diacylglycerol activates PRKCA/PRKCB/PRKCG.
RALBP1 activates ARF6.
ARF6 activates RAC1/125101158 [RAC1].
RIN1 activates ABL1/ABL2 and RAB5A group (RAB5A, RAB5B, RAB5C, 125098886 [RAB5B]).
RASA1 group (RASA1, RASA2, RASA3, RASA4B, SYNGAP1, RASAL1, RASAL2, RASAL3) activates HRAS group.
EGF group (EGF, FGF1, FGF2, FGF3, FGF4, FGF8, FGF22, FGF16, FGF17, FGF5, FGF20, FGF9, FGF10, FGF18, FGF7, FGF6, FGF19, FGF21, FGF23, NGF, BDNF, NTF3, NTF4, INS, IGF1, IGF2, PDGFA, PDGFB, PDGFD, PDGFC, CSF1, KITLG, FLT3LG, VEGFA, PGF, VEGFC, VEGFD, HGF, ANGPT1, ANGPT2, ANGPT4, EFNA1, EFNA4, EFNA3, EFNA2, EFNA5) activates EGFR group (EGFR, FGFR1, FGFR2, FGFR3, FGFR4, NGFR, NTRK1, NTRK2, INSR, IGF1R, PDGFRA, PDGFRB, CSF1R, KIT, FLT3, FLT1, FLT4, KDR, MET, TEK, EPHA2).
EGFR group activates SHC1 group (SHC1, SHC2, SHC3, SHC4).
SHC1 group binds GRB2.
GRB2 binds GAB1/GAB2 and PTPN11/125097434 [PTPN11].
GRB2 activates SOS2/SOS1.
SOS2/SOS1 activates HRAS group.
HTR7 activates GNB1 group (GNB1, GNB2, GNB3, GNB4, GNB5, GNG2, GNG3, GNG4, GNG5, GNG7, GNG8, GNG10, GNG11, GNG14, GNG12, GNG13, GNGT1, GNGT2, 125091792 [GNG5], 125102919 [GNG5], 125108892 [GNG5], 125100232 [GNG12], 125102718 [GNG12]).
HTR7 indirectly activates 3',5'-Cyclic AMP and Calcium cation.
3',5'-Cyclic AMP activates PRKACA/PRKACB.
PRKACA/PRKACB activates RASGRF1/RASGRF2 by phosphorylation.
RASGRF1/RASGRF2 activates HRAS group.
GNB1 group activates RASGRF1/RASGRF2.
Calcium cation activates CALM3 group (CALM3, CALML6, CALML4, CALM1, CALM2, 125092830 [CALM], 125097532 [CALM], 125099896 [CALM], 125107709 [CALM]).
CALM3 group activates RASGRF1/RASGRF2.
125109384 [ZAP70] activates LAT.
LAT activates PLCG1/PLCG2.
PLCG1/PLCG2 activates Diacylglycerol.
Diacylglycerol indirectly activates RASGRP1 group (RASGRP1, RASGRP2, RASGRP3, RASGRP4).
RASGRP1 group activates HRAS group.
GTP binds HRAS group.
SHOC2 binds HRAS group and RAF1.
SOS2/SOS1 activates HRAS/KRAS/NRAS and MRAS.
MRAS activates RASSF5, PIK3CD group, AFDN and RAPGEF5.
HRAS/KRAS/NRAS activates RASSF5, TIAM1, PIK3CD group, AFDN, RAF1, BRAP, 125109847 [RALGDS], PLCE1 and RIN1.
RASGRP1 group activates HRAS/KRAS/NRAS.
RASGRF1 activates HRAS/KRAS/NRAS, MRAS and RRAS.
RRAS activates RASSF5, PIK3CD group, RAF1, 125109847 [RALGDS], PLCE1 and RALBP1.

Genes:
PIK3CD (125096824): phosphatidylinositol 4,5-bisphosphate 3-kinase catalytic subunit delta isoform isoform X1 [K00922; EC 2.7.1.153]
PIK3CA (125100627): phosphatidylinositol 4,5-bisphosphate 3-kinase catalytic subunit alpha isoform [K00922; EC 2.7.1.153]
PIK3CB (125103868): phosphatidylinositol 4,5-bisphosphate 3-kinase catalytic subunit beta isoform [K00922; EC 2.7.1.153]
PLA2G1B (125082321): phospholipase A2 [K01047; EC 3.1.1.4]
PLA2G3 (125082381): group 3 secretory phospholipase A2-like isoform X1 [K01047; EC 3.1.1.4]
PLA2G12B (125085067): group XIIB secretory phospholipase A2-like protein isoform X1 [K01047; EC 3.1.1.4]
125085750: group XIIA secretory phospholipase A2-like [K01047; EC 3.1.1.4]
125090868: group 10 secretory phospholipase A2-like [K01047; EC 3.1.1.4]
125098516: group IIE secretory phospholipase A2-like [K01047; EC 3.1.1.4]
PLA2G2F (125098972): group IIF secretory phospholipase A2-like isoform X1 [K01047; EC 3.1.1.4]
PLA2G2C (125098981): group IIC secretory phospholipase A2-like [K01047; EC 3.1.1.4]
PLA2G2D (125099007): group IID secretory phospholipase A2-like [K01047; EC 3.1.1.4]
125099214: phospholipase A2 group V-like [K01047; EC 3.1.1.4]
PLD2 (125087157): phospholipase D2 isoform X1 [K01115; EC 3.1.4.4]
PLD1 (125100378): phospholipase D1 isoform X1 [K01115; EC 3.1.4.4]
PLCG1 (125109927): 1-phosphatidylinositol 4,5-bisphosphate phosphodiesterase gamma-1 isoform X1 [K01116; EC 3.1.4.11]
BAD (125079150): Bcl-2-antagonist of cell death [K02158]
CALM3 (125089454): calmodulin-1 [K02183]
125092830: calmodulin-1 [K02183]
CALML6 (125097034): calmodulin-like protein 6 [K02183]
125097532: calmodulin-1-like [K02183]
125099896: calmodulin-1-like [K02183]
CALML4 (125104272): calmodulin-like protein 4 isoform X1 [K02183]
CALM1 (125104293): calmodulin-1 [K02183]
125107709: calmodulin-like protein 3 [K02183]
CALM2 (125109105): calmodulin-1 [K02183]
NFKB1 (125093224): nuclear factor NF-kappa-B p105 subunit isoform X1 [K02580]
NGF (125099036): beta-nerve growth factor [K02582]
NGFR (125087886): tumor necrosis factor receptor superfamily member 16 [K02583]
PIK3R2 (125082268): phosphatidylinositol 3-kinase regulatory subunit beta [K02649]
PIK3R3 (125097558): phosphatidylinositol 3-kinase regulatory subunit gamma [K02649]
PIK3R1 (125099801): phosphatidylinositol 3-kinase regulatory subunit alpha isoform X1 [K02649]
PRKCA (125087644): protein kinase C alpha type isoform X1 [K02677; EC 2.7.11.13]
ETS1 (125078338): protein C-ets-1 isoform X1 [K02678]
HRAS (125078621): GTPase HRas isoform X1 [K02833]
SOS2 (125104149): son of sevenless [K03099]
SOS1 (125109653): son of sevenless [K03099]
NTRK1 (125085737): high affinity nerve growth factor receptor [K03176; EC 2.7.10.1]
HTR7 (125085177): 5-hydroxytryptamine receptor 7 [K04163]
PRKACA (125083608): cAMP-dependent protein kinase catalytic subunit alpha isoform X1 [K04345; EC 2.7.11.11]
PRKACB (125097539): cAMP-dependent protein kinase catalytic subunit beta isoform X1 [K04345; EC 2.7.11.11]
GNG14 (125084299): putative guanine nucleotide-binding protein G(I)/G(S)/G(O) subunit gamma-14 [K04347]
GNG12 (125098222): guanine nucleotide-binding protein G(I)/G(S)/G(O) subunit gamma-12-like [K04347]
125100232: guanine nucleotide-binding protein G(I)/G(S)/G(O) subunit gamma-12 [K04347]
125102718: guanine nucleotide-binding protein G(I)/G(S)/G(O) subunit gamma-12-like [K04347]
RASGRF1 (125105434): Ras-specific guanine nucleotide-releasing factor 1 [K04349]
RASGRP1 (125104027): RAS guanyl-releasing protein 1 [K04350]
RASA1 (125100932): Ras GTPase-activating protein 1 [K04352]
RAP1A (125096746): Ras-related protein Rap-1A [K04353]
BDNF (125079596): brain-derived neurotrophic factor [K04355]
NTF3 (125107864): neurotrophin 3 [K04356]
EGF (125093282): epidermal growth factor [K04357]
FGF3 (125079901): fibroblast growth factor 3-like [K04358]
FGF4 (125080009): fibroblast growth factor 4 [K04358]
FGF8 (125084892): fibroblast growth factor 8 isoform X1 [K04358]
FGF22 (125087595): uncharacterized protein LOC125087595 isoform X1 [K04358]
FGF16 (125092033): fibroblast growth factor 16 [K04358]
FGF17 (125092847): fibroblast growth factor 17 [K04358]
FGF5 (125093906): fibroblast growth factor 5 isoform X1 [K04358]
FGF20 (125094273): fibroblast growth factor 20 [K04358]
FGF9 (125096172): fibroblast growth factor 9 [K04358]
FGF10 (125100815): fibroblast growth factor 10 [K04358]
FGF18 (125100891): fibroblast growth factor 18 isoform X1 [K04358]
FGF7 (125105389): fibroblast growth factor 7 isoform X1 [K04358]
FGF6 (125107865): fibroblast growth factor 6 [K04358]
PDGFA (125090848): platelet-derived growth factor subunit A isoform X1 [K04359]
NTRK2 (125083535): BDNF/NT-3 growth factors receptor isoform X1 [K04360; EC 2.7.10.1]
EGFR (125080419): epidermal growth factor receptor [K04361; EC 2.7.10.1]
FGFR1 (125092758): fibroblast growth factor receptor 1 isoform X1 [K04362; EC 2.7.10.1]
PDGFRA (125093724): platelet-derived growth factor receptor alpha [K04363; EC 2.7.10.1]
GRB2 (125087106): growth factor receptor-bound protein 2 [K04364]
RAF1 (125108469): RAF proto-oncogene serine/threonine-protein kinase isoform X1 [K04366; EC 2.7.11.1]
MAP2K1 (125105594): dual specificity mitogen-activated protein kinase kinase 1 isoform X1 [K04368; EC 2.7.12.2]
MAP2K2 (125086704): dual specificity mitogen-activated protein kinase kinase 2 [K04369; EC 2.7.12.2]
MAPK1 (125081690): mitogen-activated protein kinase 1 [K04371; EC 2.7.11.24]
MAPK3 (125090203): mitogen-activated protein kinase 3 [K04371; EC 2.7.11.24]
ELK1 (125091401): ETS domain-containing protein Elk-1 [K04375]
FASLG (125086282): tumor necrosis factor ligand superfamily member 6 [K04389]
RAC1 (125090900): ras-related C3 botulinum toxin substrate 1 [K04392]
125101158: ras-related C3 botulinum toxin substrate 1-like [K04392]
125094750: cell division control protein 42 homolog [K04393]
CDC42 (125097697): cell division control protein 42 homolog isoform X1 [K04393]
125107993: cell division control protein 42 homolog [K04393]
PAK1 (125080073): serine/threonine-protein kinase PAK 1 [K04409; EC 2.7.11.1]
125102224: serine/threonine-protein kinase PAK 2 isoform X1 [K04410; EC 2.7.11.1]
PAK2 (125102630): LOW QUALITY PROTEIN: serine/threonine-protein kinase PAK 2-like [K04410; EC 2.7.11.1]
STK4 (125108887): serine/threonine kinase 4 [K04411]
MAPK8 (125084526): mitogen-activated protein kinase 8 isoform X1 [K04440; EC 2.7.11.24]
MAPK10 (125093137): mitogen-activated protein kinase 10 isoform X1 [K04440; EC 2.7.11.24]
MAPK9 (125099732): mitogen-activated protein kinase 9 isoform X1 [K04440; EC 2.7.11.24]
AKT3 (125086439): RAC-gamma serine/threonine-protein kinase isoform X1 [K04456; EC 2.7.11.1]
AKT2 (125089561): RAC-beta serine/threonine-protein kinase isoform X1 [K04456; EC 2.7.11.1]
AKT1 (125104283): RAC-alpha serine/threonine-protein kinase [K04456; EC 2.7.11.1]
CHUK (125084339): LOW QUALITY PROTEIN: inhibitor of nuclear factor kappa-B kinase subunit alpha-like [K04467; EC 2.7.11.10]
RHOA (125080203): transforming protein RhoA [K04513]
INS (125079072): insulin [K04526]
INSR (125085453): insulin receptor isoform X1 [K04527; EC 2.7.10.1]
GNB1 (125097029): guanine nucleotide-binding protein G(I)/G(S)/G(T) subunit beta-1 [K04536]
GNB2 (125090700): guanine nucleotide-binding protein G(I)/G(S)/G(T) subunit beta-2 [K04537]
GNB4 (125100670): guanine nucleotide-binding protein subunit beta-4 [K04538]
GNB5 (125104139): guanine nucleotide-binding protein subunit beta-5 isoform X1 [K04539]
GNG3 (125078812): guanine nucleotide-binding protein G(I)/G(S)/G(O) subunit gamma-3 [K04540]
GNG4 (125084842): guanine nucleotide-binding protein G(I)/G(S)/G(O) subunit gamma-4 [K04541]
125091792: guanine nucleotide-binding protein G(I)/G(S)/G(O) subunit gamma-5 [K04542]
GNG5 (125096974): guanine nucleotide-binding protein G(I)/G(S)/G(O) subunit gamma-5 [K04542]
125102919: guanine nucleotide-binding protein G(I)/G(S)/G(O) subunit gamma-5 [K04542]
125108892: guanine nucleotide-binding protein G(I)/G(S)/G(O) subunit gamma-5 [K04542]
GNG7 (125087151): guanine nucleotide-binding protein G(I)/G(S)/G(O) subunit gamma-7 [K04543]
GNG8 (125090017): guanine nucleotide-binding protein G(I)/G(S)/G(O) subunit gamma-8 [K04544]
GNG10 (125083123): guanine nucleotide-binding protein G(I)/G(S)/G(O) subunit gamma-10 [K04545]
GNG11 (125081153): guanine nucleotide-binding protein G(I)/G(S)/G(O) subunit gamma-11 [K04546]
GNG13 (125090746): guanine nucleotide-binding protein G(I)/G(S)/G(O) subunit gamma-13 [K04547]
GNGT1 (125081152): guanine nucleotide-binding protein G(T) subunit gamma-T1 [K04548]
GNGT2 (125086931): guanine nucleotide-binding protein G(I)/G(S)/G(O) subunit gamma-T2 [K04549]
BCL2L1 (125108270): bcl-2-like protein 1 [K04570]
RELA (125078405): transcription factor p65 isoform X1 [K04735]
IGF1R (125105350): insulin-like growth factor 1 receptor isoform X1 [K05087; EC 2.7.10.1]
PDGFRB (125100170): platelet-derived growth factor receptor beta isoform X1 [K05089; EC 2.7.10.1]
CSF1R (125100440): macrophage colony-stimulating factor 1 receptor [K05090; EC 2.7.10.1]
KIT (125093731): mast/stem cell growth factor receptor Kit isoform X1 [K05091; EC 2.7.10.1]
FLT3 (125096240): receptor-type tyrosine-protein kinase FLT3 isoform X1 [K05092; EC 2.7.10.1]
FGFR2 (125084713): fibroblast growth factor receptor 2 isoform X1 [K05093; EC 2.7.10.1]
FGFR3 (125093458): fibroblast growth factor receptor 3 isoform X1 [K05094; EC 2.7.10.1]
FGFR4 (125100667): fibroblast growth factor receptor 4 isoform X1 [K05095; EC 2.7.10.1]
FLT1 (125096245): vascular endothelial growth factor receptor 1 isoform X1 [K05096; EC 2.7.10.1]
FLT4 (125100265): vascular endothelial growth factor receptor 3 isoform X1 [K05097; EC 2.7.10.1]
KDR (125093732): vascular endothelial growth factor receptor 2 [K05098; EC 2.7.10.1]
MET (125080939): hepatocyte growth factor receptor isoform X1 [K05099; EC 2.7.10.1]
EPHA2 (125098359): ephrin type-A receptor 2 isoform X1 [K05103; EC 2.7.10.1]
TEK (125083337): angiopoietin-1 receptor isoform X1 [K05121; EC 2.7.10.1]
GRIN1 (125083753): glutamate receptor ionotropic, NMDA 1 [K05208]
GRIN2A (125090978): glutamate receptor ionotropic, NMDA 2A [K05209]
GRIN2B (125107946): glutamate receptor ionotropic, NMDA 2B [K05210]
TBK1 (125106807): serine/threonine-protein kinase TBK1 [K05410; EC 2.7.11.10]
VEGFA (125101605): uncharacterized protein LOC125101605 [K05448]
VEGFC (125090950): vascular endothelial growth factor C/D [K05449]
VEGFD (125091711): vascular endothelial growth factor C/D [K05449]
PDGFD (125079346): platelet derived growth factor C/D [K05450]
PDGFC (125093106): platelet derived growth factor C/D [K05450]
CSF1 (125098134): macrophage colony-stimulating factor 1 [K05453]
FLT3LG (125089051): fms-related tyrosine kinase 3 ligand [K05454]
IGF1 (125106739): insulin-like growth factor 1 [K05459]
HGF (125081138): hepatocyte growth factor isoform X1 [K05460]
KITLG (125106353): KIT ligand [K05461]
EFNA1 (125085734): ephrin-A1 isoform X1 [K05462]
EFNA4 (125086008): ephrin-A4-like [K05462]
EFNA3 (125086009): ephrin-A3 [K05462]
EFNA2 (125089172): ephrin-A2 [K05462]
EFNA5 (125099837): ephrin-A5 isoform X1 [K05462]
ANGPT1 (125098553): angiopoietin 1 [K05465]
ANGPT2 (125090759): angiopoietin 2 [K05466]
ANGPT4 (125108708): angiopoietin 4 [K05467]
AFDN (125102582): afadin [K05702]
TIAM1 (125095150): T-lymphoma invasion and metastasis-inducing protein 1 [K05731]
PAK3 (125091909): serine/threonine-protein kinase PAK 3 isoform X1 [K05733; EC 2.7.11.1]
PAK4 (125089258): serine/threonine-protein kinase PAK 4 [K05734; EC 2.7.11.1]
PAK6 (125105423): serine/threonine-protein kinase PAK 6 [K05735; EC 2.7.11.1]
PAK5 (125109723): serine/threonine-protein kinase PAK 5 [K05736; EC 2.7.11.1]
PLCG2 (125089755): 1-phosphatidylinositol 4,5-bisphosphate phosphodiesterase gamma-2 isoform X1 [K05859; EC 3.1.4.11]
PLCE1 (125084562): 1-phosphatidylinositol 4,5-bisphosphate phosphodiesterase epsilon-1 isoform X1 [K05860; EC 3.1.4.11]
SHC1 (125086356): SHC-transforming protein 1 [K06279]
ABL1 (125083176): tyrosine-protein kinase ABL1 isoform X1 [K06619; EC 2.7.10.2]
IKBKB (125094028): inhibitor of nuclear factor kappa-B kinase subunit beta [K07209; EC 2.7.11.10]
IKBKG (125091312): inhibitor of nuclear factor kappa-B kinase subunit gamma [K07210]
PTPN11 (125081916): tyrosine-protein phosphatase non-receptor type 11 isoform X1 [K07293; EC 3.1.3.48]
125097434: LOW QUALITY PROTEIN: tyrosine-protein phosphatase non-receptor type 11-like [K07293; EC 3.1.3.48]
125109384: tyrosine-protein kinase ZAP-70 isoform X1 [K07360; EC 2.7.10.2]
LAT (125090866): linker for activation of T cells family member 1 [K07362]
GNB3 (125106051): guanine nucleotide-binding protein G(I)/G(S)/G(T) subunit beta-3 [K07825]
GNG2 (125104715): guanine nucleotide-binding protein G(I)/G(S)/G(O) subunit gamma-2 isoform X1 [K07826]
KRAS (125106241): GTPase KRas isoform X1 [K07827]
NRAS (125098043): GTPase NRas [K07828]
RRAS (125088514): Ras-related protein R-Ras [K07829]
RRAS2 (125080162): ras-related protein R-Ras2 [K07830]
MRAS (125103936): Ras-related protein M-Ras [K07831]
RALA (125080707): ras-related protein Ral-A [K07834]
RALB (125096003): ras-related protein Ral-B [K07835]
125106325: ras-related protein Rap-1b-like protein [K07836]
RAP1B (125107556): ras-related protein Rap-1b [K07836]
RAC2 (125107249): Ras-related C3 botulinum toxin substrate 2 [K07860]
RAC3 (125086620): Ras-related C3 botulinum toxin substrate 3 [K07861]
RAB5A (125104900): ras-related protein Rab-5A [K07887]
125098886: LOW QUALITY PROTEIN: ras-related protein Rab-5B-like [K07888]
RAB5B (125106523): LOW QUALITY PROTEIN: ras-related protein Rab-5B-like [K07888]
RAB5C (125087087): ras-related protein Rab-5C [K07889]
ARF6 (125105214): ADP-ribosylation factor 6 [K07941]
RASSF5 (125086004): Ras association domain-containing protein 5 [K08015]
RAPGEF5 (125080637): Rap guanine nucleotide exchange factor 5 [K08019]
NF1 (125086608): neurofibromin 1 [K08052]
RASA2 (125098087): Ras GTPase-activating protein 2 [K08053]
GAB2 (125078469): GRB2-associated-binding protein 2 [K08091]
125109847: ral guanine nucleotide dissociation stimulator-like [K08732]
RALBP1 (125082084): ralA-binding protein 1 [K08773]
ABL2 (125085828): tyrosine-protein kinase ABL2 isoform X1 [K08887; EC 2.7.10.2]
REL (125109573): proto-oncogene c-Rel-like isoform X1 [K09254]
GAB1 (125092990): GRB2-associated-binding protein 1 [K09593]
RASSF1 (125079604): Ras association domain-containing protein 1 [K09850]
BRAP (125081850): BRCA1-associated protein isoform X1 [K10632; EC 2.3.2.27]
RASGRF2 (125100102): Ras-specific guanine nucleotide-releasing factor 2 [K12326]
FOXO4 (125092044): forkhead box protein O4 [K12358]
RASGRP2 (125078503): RAS guanyl-releasing protein 2 [K12361]
RASGRP3 (125108393): RAS guanyl-releasing protein 3 [K12362]
RASGRP4 (125089719): RAS guanyl-releasing protein 4 [K12363]
RASA3 (125094874): Ras GTPase-activating protein 3 [K12380]
NTF4 (125089665): neurotrophin 4 [K12457]
PLA1A (125097796): phospholipase A1 member A isoform X1 [K13618; EC 3.1.1.111]
IGF2 (125079069): insulin-like growth factor II isoform X1 [K13769]
KSR1 (125088076): kinase suppressor of Ras 1 [K14958]
PLA2G4A (125086218): cytosolic phospholipase A2 isoform X1 [K16342; EC 3.1.1.4]
125104288: cytosolic phospholipase A2 beta isoform X1 [K16342; EC 3.1.1.4]
PLA2G4D (125104913): cytosolic phospholipase A2 delta-like isoform X1 [K16342; EC 3.1.1.4]
PLA2G4E (125104914): cytosolic phospholipase A2 epsilon isoform X1 [K16342; EC 3.1.1.4]
PLA2G4F (125105491): cytosolic phospholipase A2 zeta-like [K16342; EC 3.1.1.4]
PLA2G6 (125106537): 85/88 kDa calcium-independent phospholipase A2 isoform X1 [K16343; EC 3.1.1.4]
125078193: phospholipase A and acyltransferase 3 isoform X1 [K16817; EC 3.1.1.32, 3.1.1.4]
PGF (125105448): placenta growth factor [K16859]
PDGFB (125107099): platelet-derived growth factor subunit B isoform X1 [K17386]
SHC2 (125087478): SHC-transforming protein 2 [K17447]
SHC3 (125083737): SHC-transforming protein 3 [K17448]
SHC4 (125105042): SHC-transforming protein 4 [K17449]
RASA4B (125090921): Ras GTPase-activating protein 4 [K17630]
SYNGAP1 (125102773): Ras/Rap GTPase-activating protein SynGAP [K17631]
RASAL1 (125082197): RAS protein activator-like 1 [K17632]
RASAL2 (125085423): RAS protein activator-like 2 [K17633]
RASAL3 (125083158): RAS protein activator-like 3 [K17634]
RGL1 (125085636): ral guanine nucleotide dissociation stimulator-like 1 [K17635]
RGL2 (125102658): ral guanine nucleotide dissociation stimulator-like 2 [K17636]
EXOC2 (125102451): exocyst complex component 2 [K17637]
RIN1 (125078602): ras and Rab interactor 1-like isoform X1 [K17638]
FGF1 (125100276): fibroblast growth factor 1 isoform X1 [K18496]
FGF2 (125093355): fibroblast growth factor 2 [K18497]
KSR2 (125082427): kinase suppressor of Ras 2 isoform X1 [K18529; EC 2.7.11.1]
SHOC2 (125085224): leucine-rich repeat protein SHOC2 [K19613]
PRKCB (125090366): protein kinase C beta type [K19662; EC 2.7.11.13]
PRKCG (125089171): protein kinase C gamma type [K19663; EC 2.7.11.13]
ETS2 (125094232): protein C-ets-2 [K21932]
FGF23 (125107879): fibroblast growth factor 23-like [K22428]
FGF21 (125088958): fibroblast growth factor 21-like [K22429]
FGF19 (125079900): fibroblast growth factor 19-like [K22603]
RALGAPA1 (125103934): ral GTPase-activating protein subunit alpha-1 isoform X1 [K25768]
RALGAPA2 (125108213): ral GTPase-activating protein subunit alpha-2 isoform X1 [K25768]
RALGAPB (125108471): ral GTPase-activating protein subunit beta isoform X1 [K25769]
